# Zpz_sc00187.1.g00470.1.am.mkhc targets (part 3 of 3)

Organism: Zoysia pacifica
Source: PlantRegMap

Genes with the motif in their promoter, continued:
Zpz_sc01132.1.g00190.1.sm.mk Zpz_sc01263.1.g00140.1.am.mk Zpz_sc02048.1.g00020.1.am.mk Zpz_sc04244.1.g00020.1.am.mk Zpz_sc00304.1.g00070.1.sm.mk Zpz_sc01938.1.g00130.1.am.mk Zpz_sc02603.1.g00010.1.sm.mkhc Zpz_sc01369.1.g00080.1.sm.mkhc Zpz_sc06292.1.g00010.1.am.mk Zpz_sc00794.1.g00120.1.sm.mk Zpz_sc00580.1.g00150.1.sm.mk Zpz_sc00020.1.g01060.1.am.mk Zpz_sc02527.1.g00010.1.sm.mkhc Zpz_sc00017.1.g01430.1.sm.mkhc Zpz_sc00234.1.g00240.1.am.mk Zpz_sc00928.1.g00220.1.am.mk Zpz_sc00942.1.g00200.1.am.mk Zpz_sc01611.1.g00030.1.am.mk Zpz_sc01709.1.g00110.1.sm.mkhc Zpz_sc00322.1.g00300.1.sm.mkhc Zpz_sc02261.1.g00050.1.am.mkhc Zpz_sc06383.1.g00010.1.am.mk Zpz_sc01636.1.g00040.1.sm.mk Zpz_sc06750.1.g00010.1.sm.mk Zpz_sc02306.1.g00090.1.sm.mk
Zpz_sc00296.1.g00020.1.sm.mk Zpz_sc00979.1.g00050.1.am.mk Zpz_sc01856.1.g00090.1.am.mk Zpz_sc01942.1.g00100.1.am.mkhc Zpz_sc04544.1.g00020.1.am.mk Zpz_sc03944.1.g00020.1.sm.mkhc Zpz_sc01574.1.g00010.1.sm.mkhc Zpz_sc02436.1.g00010.1.am.mk Zpz_sc00398.1.g00080.1.am.mk Zpz_sc00075.1.g00030.1.am.mk Zpz_sc00570.1.g00090.1.am.mkhc Zpz_sc00238.1.g00200.1.am.mkhc Zpz_sc00235.1.g00540.1.am.mkhc Zpz_sc01843.1.g00150.1.am.mk Zpz_sc00908.1.g00080.1.am.mk Zpz_sc00595.1.g00030.1.sm.mkhc Zpz_sc01118.1.g00160.1.sm.mk Zpz_sc00318.1.g00060.1.sm.mk Zpz_sc00732.1.g00060.1.am.mk Zpz_sc01996.1.g00060.1.am.mk Zpz_sc00088.1.g00720.1.es.mkhc Zpz_sc00091.1.g00520.1.am.mk Zpz_sc00308.1.g00150.1.sm.mkhc Zpz_sc02448.1.g00060.1.am.mk Zpz_sc02248.1.g00010.1.am.mk
Zpz_sc00373.1.g00340.1.sm.mkhc Zpz_sc00735.1.g00110.1.sm.mk Zpz_sc03319.1.g00060.1.sm.mkhc Zpz_sc00122.1.g00100.1.sm.mk Zpz_sc01333.1.g00080.1.sm.mk Zpz_sc00937.1.g00070.1.am.mk Zpz_sc02122.1.g00090.1.sm.mkhc Zpz_sc00035.1.g00210.1.am.mkhc Zpz_sc01617.1.g00070.1.am.mk Zpz_sc04956.1.g00050.1.am.mk Zpz_sc05326.1.g00020.1.am.mk Zpz_sc06704.1.g00010.1.am.mk Zpz_sc02627.1.g00030.1.sm.mkhc Zpz_sc00389.1.g00350.1.am.mk Zpz_sc00175.1.g00610.1.sm.mk Zpz_sc00872.1.g00090.1.sm.mk Zpz_sc01124.1.g00090.1.es.mkhc Zpz_sc00217.1.g00210.1.am.mk Zpz_sc01217.1.g00040.1.sm.mkhc Zpz_sc00889.1.g00290.1.sm.mkhc Zpz_sc06683.1.g00020.1.sm.mk Zpz_sc00195.1.g00230.1.am.mk Zpz_sc00409.1.g00040.1.sm.mk Zpz_sc00180.1.g00260.1.am.mk Zpz_sc03056.1.g00110.1.sm.mk
Zpz_sc01286.1.g00020.1.am.mk Zpz_sc00487.1.g00050.1.am.mk Zpz_sc02731.1.g00050.1.sm.mkhc Zpz_sc00814.1.g00120.1.sm.mk Zpz_sc00003.1.g00860.1.sm.mk Zpz_sc00744.1.g00080.1.am.mkhc Zpz_sc00057.1.g00400.1.am.mk Zpz_sc00970.1.g00100.1.am.mkhc Zpz_sc03455.1.g00010.1.am.mk Zpz_sc00165.1.g00080.1.sm.mk Zpz_sc01201.1.g00160.1.am.mk Zpz_sc00383.1.g00070.1.am.mk Zpz_sc04248.1.g00020.1.am.mkhc Zpz_sc00658.1.g00200.1.am.mk Zpz_sc05100.1.g00010.1.am.mk Zpz_sc01859.1.g00100.1.am.mk Zpz_sc01248.1.g00280.1.am.mk Zpz_sc01050.1.g00050.1.am.mk Zpz_sc00045.1.g00740.1.am.mk Zpz_sc00039.1.g00730.1.am.mk Zpz_sc01397.1.g00140.1.am.mk Zpz_sc03856.1.g00010.1.am.mkhc Zpz_sc00090.1.g00590.1.am.mk Zpz_sc03695.1.g00020.1.am.mk Zpz_sc01640.1.g00040.1.am.mk
Zpz_sc01476.1.g00140.1.am.mk Zpz_sc01373.1.g00070.1.am.mk Zpz_sc00912.1.g00060.1.am.mk Zpz_sc03323.1.g00070.1.sm.mk Zpz_sc00751.1.g00010.1.sm.mk Zpz_sc00043.1.g00540.1.am.mk Zpz_sc00981.1.g00100.1.am.mk Zpz_sc01153.1.g00020.1.am.mk Zpz_sc01763.1.g00090.1.am.mk Zpz_sc00334.1.g00060.1.am.mk Zpz_sc03509.1.g00010.1.am.mk Zpz_sc02999.1.g00030.1.am.mk Zpz_sc01802.1.g00050.1.am.mk Zpz_sc00853.1.g00150.1.sm.mkhc Zpz_sc01106.1.g00150.1.am.mk Zpz_sc00035.1.g00660.1.am.mk Zpz_sc01312.1.g00020.1.am.mk Zpz_sc01795.1.g00160.1.sm.mk Zpz_sc00072.1.g00130.1.es.mkhc Zpz_sc00079.1.g00230.1.sm.mk Zpz_sc00101.1.g00150.1.am.mk Zpz_sc00002.1.g00890.1.am.mk Zpz_sc01392.1.g00030.1.sm.mkhc Zpz_sc00039.1.g00370.1.am.mk Zpz_sc00352.1.g00080.1.am.mk
Zpz_sc00219.1.g00080.1.am.mk Zpz_sc01410.1.g00050.1.am.mk Zpz_sc01002.1.g00060.1.am.mk Zpz_sc00465.1.g00280.1.am.mk Zpz_sc00371.1.g00330.1.am.mkhc Zpz_sc00019.1.g00530.1.am.mkhc Zpz_sc00106.1.g00110.1.am.mk Zpz_sc01494.1.g00100.1.sm.mk Zpz_sc02705.1.g00070.1.am.mk Zpz_sc00140.1.g00080.1.sm.mk Zpz_sc01792.1.g00070.1.sm.mkhc Zpz_sc02217.1.g00030.1.am.mk Zpz_sc00164.1.g00230.1.am.mk Zpz_sc00034.1.g00070.1.am.mk Zpz_sc00287.1.g00120.1.am.mk Zpz_sc00756.1.g00050.1.am.mk Zpz_sc02245.1.g00050.1.sm.mkhc Zpz_sc00001.1.g01510.1.sm.mkhc Zpz_sc01344.1.g00050.1.es.mkhc Zpz_sc00895.1.g00030.1.am.mk Zpz_sc01038.1.g00070.1.am.mk Zpz_sc00809.1.g00100.1.sm.mk Zpz_sc01372.1.g00020.1.am.mk Zpz_sc00517.1.g00320.1.am.mk Zpz_sc00329.1.g00240.1.am.mk
Zpz_sc02340.1.g00050.1.am.mk Zpz_sc00762.1.g00090.1.sm.mk Zpz_sc01095.1.g00220.1.am.mk Zpz_sc00002.1.g01620.1.am.mkhc Zpz_sc00400.1.g00180.1.sm.mkhc Zpz_sc04926.1.g00020.1.am.mk Zpz_sc01067.1.g00250.1.sm.mkhc Zpz_sc00040.1.g00130.1.sm.mkhc Zpz_sc02148.1.g00030.1.sm.mk Zpz_sc02325.1.g00120.1.am.mk Zpz_sc04056.1.g00020.1.sm.mkhc Zpz_sc01635.1.g00010.1.am.mk Zpz_sc01219.1.g00010.1.am.mk Zpz_sc04512.1.g00030.1.am.mk Zpz_sc00172.1.g00360.1.am.mkhc Zpz_sc04921.1.g00010.1.sm.mk Zpz_sc00471.1.g00210.1.am.mk Zpz_sc03335.1.g00080.1.am.mk Zpz_sc03249.1.g00050.1.sm.mk Zpz_sc02021.1.g00070.1.sm.mkhc Zpz_sc00202.1.g00050.1.sm.mk Zpz_sc00338.1.g00310.1.am.mk Zpz_sc00747.1.g00120.1.sm.mk Zpz_sc04172.1.g00010.1.sm.mk Zpz_sc00013.1.g00050.1.sm.mkhc
Zpz_sc00189.1.g00080.1.am.mk Zpz_sc00492.1.g00120.1.am.mk Zpz_sc01742.1.g00110.1.am.mk Zpz_sc01731.1.g00090.1.am.mk Zpz_sc00594.1.g00050.1.sm.mk Zpz_sc06130.1.g00010.1.am.mk Zpz_sc00466.1.g00050.1.sm.mk Zpz_sc08143.1.g00010.1.am.mk Zpz_sc00369.1.g00010.1.sm.mkhc Zpz_sc00062.1.g00480.1.am.mk Zpz_sc00065.1.g00180.1.sm.mkhc Zpz_sc04567.1.g00030.1.am.mk Zpz_sc00142.1.g00210.1.sm.mkhc Zpz_sc00486.1.g00020.1.am.mk Zpz_sc00009.1.g00080.1.sm.mkhc Zpz_sc02234.1.g00060.1.sm.mk Zpz_sc02079.1.g00010.1.am.mk Zpz_sc02329.1.g00040.1.sm.mkhc Zpz_sc02908.1.g00060.1.am.mk Zpz_sc01920.1.g00020.1.am.mk Zpz_sc00179.1.g00180.1.es.mkhc Zpz_sc00214.1.g00070.1.am.mk Zpz_sc03029.1.g00040.1.am.mk Zpz_sc00096.1.g00530.1.sm.mk Zpz_sc03451.1.g00040.1.am.mk
Zpz_sc02627.1.g00100.1.am.mk Zpz_sc03817.1.g00030.1.am.mk Zpz_sc00755.1.g00070.1.am.mk Zpz_sc01663.1.g00180.1.sm.mk Zpz_sc02265.1.g00090.1.am.mk Zpz_sc01110.1.g00080.1.am.mk Zpz_sc00087.1.g00010.1.am.mk Zpz_sc00338.1.g00220.1.am.mkhc Zpz_sc01253.1.g00040.1.sm.mkhc Zpz_sc01900.1.g00020.1.sm.mk Zpz_sc00503.1.g00090.1.am.mk Zpz_sc02866.1.g00060.1.sm.mkhc Zpz_sc02090.1.g00040.1.sm.mkhc Zpz_sc01173.1.g00040.1.am.mk Zpz_sc02760.1.g00020.1.sm.mk Zpz_sc00316.1.g00490.1.am.mk Zpz_sc00050.1.g00930.1.am.mk Zpz_sc00651.1.g00150.1.am.mk Zpz_sc02104.1.g00040.1.am.mk Zpz_sc02220.1.g00070.1.sm.mk Zpz_sc00231.1.g00160.1.am.mk Zpz_sc01766.1.g00050.1.am.mk Zpz_sc02526.1.g00040.1.sm.mkhc Zpz_sc00304.1.g00080.1.sm.mk Zpz_sc01619.1.g00120.1.am.mkhc
Zpz_sc00505.1.g00180.1.am.mk Zpz_sc03315.1.g00040.1.am.mk Zpz_sc01159.1.g00060.1.am.mk Zpz_sc01330.1.g00100.1.am.mk Zpz_sc00978.1.g00070.1.am.mkhc Zpz_sc03696.1.g00030.1.sm.mk Zpz_sc07317.1.g00010.1.am.mk Zpz_sc00157.1.g00010.1.sm.mk Zpz_sc02244.1.g00070.1.sm.mkhc Zpz_sc00083.1.g00240.1.am.mk Zpz_sc00772.1.g00140.1.am.mkhc Zpz_sc02906.1.g00020.1.am.mk Zpz_sc01112.1.g00180.1.sm.mk Zpz_sc00655.1.g00150.1.sm.mk Zpz_sc00084.1.g00560.1.am.mk Zpz_sc02861.1.g00040.1.am.mkhc Zpz_sc05631.1.g00030.1.sm.mk Zpz_sc00408.1.g00180.1.am.mk Zpz_sc02825.1.g00020.1.am.mk Zpz_sc00319.1.g00110.1.am.mk Zpz_sc01660.1.g00130.1.sm.mk Zpz_sc00087.1.g00280.1.sm.mk Zpz_sc00899.1.g00070.1.sm.mk Zpz_sc03520.1.g00050.1.am.mk Zpz_sc01444.1.g00020.1.sm.mkhc
Zpz_sc00108.1.g00200.1.am.mk Zpz_sc00089.1.g00320.1.am.mk Zpz_sc02351.1.g00050.1.am.mk Zpz_sc00687.1.g00030.1.am.mk Zpz_sc00058.1.g00830.1.sm.mkhc Zpz_sc05081.1.g00010.1.sm.mkhc Zpz_sc00040.1.g00310.1.am.mk Zpz_sc00181.1.g00100.1.am.mk Zpz_sc00250.1.g00060.1.am.mk Zpz_sc00030.1.g00340.1.am.mk Zpz_sc01103.1.g00220.1.sm.mkhc Zpz_sc00068.1.g00050.1.am.mk Zpz_sc04726.1.g00010.1.am.mk Zpz_sc03669.1.g00030.1.am.mkhc Zpz_sc00178.1.g00090.1.am.mk Zpz_sc02220.1.g00120.1.am.mk Zpz_sc00189.1.g00170.1.am.mk Zpz_sc00001.1.g03390.1.am.mk Zpz_sc01449.1.g00050.1.sm.mk Zpz_sc01454.1.g00200.1.am.mk Zpz_sc00856.1.g00070.1.sm.mkhc Zpz_sc00949.1.g00070.1.am.mk Zpz_sc01086.1.g00220.1.am.mk Zpz_sc00547.1.g00180.1.sm.mkhc Zpz_sc00943.1.g00160.1.sm.mkhc
Zpz_sc02452.1.g00050.1.sm.mkhc Zpz_sc02448.1.g00140.1.am.mk Zpz_sc03287.1.g00010.1.am.mk Zpz_sc00991.1.g00170.1.am.mk Zpz_sc03327.1.g00040.1.am.mk Zpz_sc00253.1.g00460.1.sm.mk Zpz_sc00242.1.g00480.1.am.mk Zpz_sc01404.1.g00030.1.am.mk Zpz_sc00042.1.g00050.1.am.mk Zpz_sc00095.1.g00150.1.am.mk Zpz_sc02439.1.g00040.1.am.mk Zpz_sc02215.1.g00040.1.am.mk Zpz_sc01762.1.g00150.1.sm.mk Zpz_sc00192.1.g00380.1.am.mk Zpz_sc03699.1.g00020.1.sm.mkhc Zpz_sc04565.1.g00070.1.sm.mk Zpz_sc00988.1.g00040.1.am.mk Zpz_sc02259.1.g00020.1.sm.mkhc Zpz_sc00660.1.g00070.1.am.mkhc Zpz_sc01865.1.g00020.1.am.mk Zpz_sc00558.1.g00150.1.am.mk Zpz_sc02349.1.g00040.1.sm.mkhc Zpz_sc02796.1.g00080.1.am.mk Zpz_sc00699.1.g00080.1.am.mk Zpz_sc00606.1.g00240.1.am.mk
Zpz_sc03522.1.g00030.1.sm.mk Zpz_sc00506.1.g00070.1.am.mk Zpz_sc00366.1.g00310.1.sm.mkhc Zpz_sc00021.1.g00620.1.am.mk Zpz_sc01311.1.g00030.1.am.mk Zpz_sc00881.1.g00120.1.am.mk Zpz_sc04491.1.g00010.1.sm.mk Zpz_sc01362.1.g00050.1.am.mk Zpz_sc00541.1.g00130.1.sm.mk Zpz_sc00209.1.g00410.1.sm.mk Zpz_sc00796.1.g00220.1.am.mk Zpz_sc00614.1.g00140.1.am.mk Zpz_sc02653.1.g00020.1.am.mk Zpz_sc00585.1.g00100.1.es.mkhc Zpz_sc00672.1.g00050.1.am.mk Zpz_sc01605.1.g00050.1.sm.mk Zpz_sc01055.1.g00260.1.am.mk Zpz_sc00089.1.g00210.1.am.mkhc Zpz_sc01920.1.g00060.1.am.mk Zpz_sc01178.1.g00140.1.am.mk Zpz_sc08861.1.g00010.1.am.mk Zpz_sc00075.1.g00070.1.sm.mk Zpz_sc00398.1.g00060.1.sm.mkhc Zpz_sc00303.1.g00140.1.sm.mk Zpz_sc05949.1.g00010.1.am.mk
Zpz_sc02754.1.g00050.1.am.mk Zpz_sc01580.1.g00070.1.am.mkhc Zpz_sc01299.1.g00140.1.sm.mk Zpz_sc00446.1.g00090.1.sm.mkhc Zpz_sc01710.1.g00180.1.sm.mk Zpz_sc00429.1.g00140.1.am.mk Zpz_sc00157.1.g00260.1.am.mk Zpz_sc03433.1.g00050.1.am.mk Zpz_sc01015.1.g00040.1.am.mk Zpz_sc00079.1.g00090.1.am.mk Zpz_sc00340.1.g00040.1.am.mkhc Zpz_sc00489.1.g00060.1.am.mk Zpz_sc00453.1.g00260.1.am.mkhc Zpz_sc03605.1.g00020.1.am.mk Zpz_sc00038.1.g00030.1.am.mk Zpz_sc01783.1.g00060.1.am.mk Zpz_sc00439.1.g00060.1.am.mk Zpz_sc00298.1.g00380.1.am.mk Zpz_sc00905.1.g00040.1.am.mk Zpz_sc00197.1.g00140.1.am.mk Zpz_sc03459.1.g00020.1.sm.mkhc Zpz_sc00352.1.g00180.1.am.mk Zpz_sc00928.1.g00040.1.sm.mkhc Zpz_sc00073.1.g00090.1.sm.mkhc Zpz_sc00956.1.g00010.1.am.mk
Zpz_sc00142.1.g00370.1.sm.mk Zpz_sc00957.1.g00280.1.sm.mk Zpz_sc00154.1.g00120.1.am.mk Zpz_sc00150.1.g00500.1.am.mk Zpz_sc00002.1.g00310.1.sm.mk Zpz_sc01924.1.g00070.1.am.mk Zpz_sc04339.1.g00030.1.am.mk Zpz_sc02285.1.g00180.1.am.mk Zpz_sc01489.1.g00180.1.am.mk Zpz_sc02044.1.g00050.1.am.mk Zpz_sc00830.1.g00120.1.sm.mk Zpz_sc00391.1.g00180.1.sm.mk Zpz_sc00515.1.g00040.1.am.mk Zpz_sc00829.1.g00180.1.am.mk Zpz_sc00865.1.g00060.1.sm.mk Zpz_sc01937.1.g00040.1.am.mk Zpz_sc00066.1.g00010.1.sm.mk Zpz_sc00747.1.g00060.1.am.mk Zpz_sc02458.1.g00030.1.am.mk Zpz_sc00071.1.g00280.1.am.mkhc Zpz_sc00095.1.g00190.1.am.mk Zpz_sc04154.1.g00010.1.am.mk Zpz_sc03693.1.g00030.1.am.mk Zpz_sc03555.1.g00080.1.sm.mk Zpz_sc00370.1.g00140.1.sm.mkhc
Zpz_sc00003.1.g01280.1.am.mk Zpz_sc00789.1.g00040.1.sm.mk Zpz_sc01687.1.g00090.1.am.mk Zpz_sc00739.1.g00170.1.am.mk Zpz_sc04431.1.g00020.1.am.mk Zpz_sc02736.1.g00020.1.am.mk Zpz_sc02037.1.g00070.1.am.mk Zpz_sc01379.1.g00050.1.am.mk Zpz_sc00029.1.g00370.1.sm.mkhc Zpz_sc01304.1.g00110.1.am.mk Zpz_sc00032.1.g00070.1.sm.mkhc Zpz_sc01083.1.g00150.1.am.mk Zpz_sc00148.1.g00720.1.sm.mkhc Zpz_sc02769.1.g00040.1.sm.mkhc Zpz_sc00074.1.g00450.1.am.mkhc Zpz_sc00715.1.g00060.1.sm.mkhc Zpz_sc03160.1.g00020.1.am.mk Zpz_sc02321.1.g00040.1.am.mk Zpz_sc00224.1.g00020.1.am.mk Zpz_sc00357.1.g00100.1.am.mk Zpz_sc01275.1.g00100.1.am.mk Zpz_sc04848.1.g00010.1.am.mk Zpz_sc00773.1.g00080.1.am.mk Zpz_sc01653.1.g00220.1.es.mkhc Zpz_sc01019.1.g00140.1.sm.mk
Zpz_sc00238.1.g00220.1.am.mkhc Zpz_sc00524.1.g00100.1.am.mk Zpz_sc00294.1.g00180.1.sm.mkhc Zpz_sc01167.1.g00140.1.am.mk Zpz_sc00164.1.g00110.1.sm.mk Zpz_sc00179.1.g00060.1.sm.mk Zpz_sc00042.1.g00300.1.sm.mkhc Zpz_sc00129.1.g00010.1.am.mk Zpz_sc00582.1.g00140.1.am.mk Zpz_sc01268.1.g00030.1.am.mk Zpz_sc02671.1.g00050.1.am.mk Zpz_sc00187.1.g00200.1.sm.mk Zpz_sc02067.1.g00070.1.am.mk Zpz_sc00362.1.g00160.1.sm.mk Zpz_sc01476.1.g00010.1.sm.mkhc Zpz_sc00848.1.g00060.1.am.mk Zpz_sc02465.1.g00010.1.am.mk Zpz_sc04328.1.g00010.1.am.mk Zpz_sc01655.1.g00090.1.sm.mk Zpz_sc01050.1.g00020.1.sm.mk Zpz_sc04860.1.g00020.1.sm.mkhc Zpz_sc01574.1.g00020.1.sm.mk Zpz_sc00769.1.g00240.1.am.mk Zpz_sc01789.1.g00120.1.sm.mk Zpz_sc02136.1.g00050.1.am.mk
Zpz_sc06697.1.g00020.1.am.mk Zpz_sc00068.1.g00040.1.am.mk Zpz_sc00637.1.g00010.1.sm.mk Zpz_sc00502.1.g00180.1.am.mk Zpz_sc00058.1.g00440.1.am.mk Zpz_sc00645.1.g00010.1.am.mk Zpz_sc05639.1.g00010.1.am.mk Zpz_sc00078.1.g00110.1.am.mk Zpz_sc04060.1.g00010.1.am.mk Zpz_sc02014.1.g00040.1.am.mk Zpz_sc00126.1.g00050.1.sm.mk Zpz_sc05115.1.g00050.1.am.mk Zpz_sc00239.1.g00370.1.am.mk Zpz_sc04417.1.g00050.1.am.mk Zpz_sc00104.1.g00500.1.am.mk Zpz_sc00629.1.g00070.1.am.mk Zpz_sc00484.1.g00180.1.es.mkhc Zpz_sc01678.1.g00020.1.am.mk Zpz_sc02046.1.g00030.1.am.mk Zpz_sc03100.1.g00020.1.am.mk Zpz_sc00065.1.g00260.1.am.mk Zpz_sc01072.1.g00210.1.am.mk Zpz_sc04107.1.g00010.1.am.mk Zpz_sc00145.1.g00300.1.sm.mkhc Zpz_sc01470.1.g00140.1.am.mk
Zpz_sc04427.1.g00030.1.am.mkhc Zpz_sc00643.1.g00090.1.am.mk Zpz_sc01507.1.g00100.1.am.mk Zpz_sc01713.1.g00150.1.sm.mkhc Zpz_sc00648.1.g00070.1.am.mk Zpz_sc00155.1.g00010.1.am.mk Zpz_sc09544.1.g00010.1.am.mk Zpz_sc02320.1.g00040.1.am.mk Zpz_sc01992.1.g00040.1.am.mk Zpz_sc02663.1.g00050.1.am.mk Zpz_sc02333.1.g00080.1.es.mkhc Zpz_sc01971.1.g00050.1.am.mk Zpz_sc00015.1.g01040.1.am.mk Zpz_sc00790.1.g00110.1.sm.mk Zpz_sc05458.1.g00020.1.am.mkhc Zpz_sc01207.1.g00030.1.am.mk Zpz_sc00895.1.g00040.1.am.mk Zpz_sc01729.1.g00090.1.am.mk Zpz_sc00002.1.g00110.1.am.mk Zpz_sc00487.1.g00090.1.am.mk Zpz_sc02026.1.g00130.1.sm.mkhc Zpz_sc05586.1.g00010.1.sm.mkhc Zpz_sc03242.1.g00020.1.sm.mk Zpz_sc00531.1.g00250.1.sm.mk Zpz_sc00246.1.g00590.1.am.mk
Zpz_sc02210.1.g00030.1.sm.mkhc Zpz_sc02556.1.g00020.1.am.mk Zpz_sc00950.1.g00070.1.sm.mkhc Zpz_sc02383.1.g00060.1.am.mk Zpz_sc01251.1.g00030.1.sm.mkhc Zpz_sc02861.1.g00010.1.am.mk Zpz_sc00521.1.g00330.1.sm.mkhc Zpz_sc01089.1.g00060.1.sm.mk Zpz_sc00878.1.g00170.1.sm.mkhc Zpz_sc01107.1.g00020.1.am.mk Zpz_sc02818.1.g00050.1.sm.mk Zpz_sc01323.1.g00190.1.sm.mk Zpz_sc00622.1.g00190.1.sm.mkhc Zpz_sc02217.1.g00010.1.am.mk Zpz_sc01064.1.g00080.1.am.mkhc Zpz_sc04050.1.g00070.1.am.mk Zpz_sc04998.1.g00020.1.sm.mk Zpz_sc03417.1.g00020.1.am.mk Zpz_sc00192.1.g00480.1.sm.mkhc Zpz_sc00019.1.g00170.1.am.mk Zpz_sc01123.1.g00060.1.am.mk Zpz_sc01066.1.g00120.1.am.mk Zpz_sc00615.1.g00110.1.sm.mk Zpz_sc00001.1.g02680.1.am.mk Zpz_sc02127.1.g00130.1.am.mk
Zpz_sc00003.1.g00500.1.sm.mkhc Zpz_sc04389.1.g00020.1.am.mk Zpz_sc00018.1.g00420.1.am.mk Zpz_sc00976.1.g00070.1.am.mk Zpz_sc00687.1.g00110.1.am.mkhc Zpz_sc00045.1.g00400.1.sm.mkhc Zpz_sc02519.1.g00050.1.sm.mk Zpz_sc00022.1.g00700.1.am.mk Zpz_sc07904.1.g00010.1.sm.mk Zpz_sc00228.1.g00060.1.am.mk Zpz_sc00208.1.g00330.1.am.mk Zpz_sc00014.1.g00030.1.sm.mk Zpz_sc00232.1.g00200.1.sm.mk Zpz_sc01841.1.g00080.1.sm.mkhc Zpz_sc02817.1.g00030.1.am.mk Zpz_sc01446.1.g00150.1.am.mk Zpz_sc00858.1.g00120.1.sm.mkhc Zpz_sc00291.1.g00270.1.am.mk Zpz_sc00175.1.g00070.1.sm.mk Zpz_sc01063.1.g00010.1.am.mk Zpz_sc00132.1.g00130.1.sm.mk Zpz_sc00671.1.g00250.1.am.mk Zpz_sc00341.1.g00010.1.am.mk Zpz_sc01194.1.g00200.1.sm.mk Zpz_sc01183.1.g00030.1.sm.mk
Zpz_sc01212.1.g00150.1.am.mkhc Zpz_sc02874.1.g00090.1.sm.mk Zpz_sc00296.1.g00180.1.am.mk Zpz_sc00197.1.g00090.1.am.mk Zpz_sc01212.1.g00040.1.sm.mkhc Zpz_sc02779.1.g00110.1.am.mk Zpz_sc01696.1.g00120.1.sm.mkhc Zpz_sc00726.1.g00170.1.am.mk Zpz_sc02029.1.g00070.1.am.mk Zpz_sc00045.1.g00790.1.am.mk Zpz_sc01391.1.g00070.1.am.mk Zpz_sc01385.1.g00050.1.sm.mk Zpz_sc01046.1.g00050.1.am.mk Zpz_sc05249.1.g00020.1.am.mk Zpz_sc00019.1.g00140.1.am.mk Zpz_sc00002.1.g00180.1.am.mk Zpz_sc00107.1.g00080.1.am.mk Zpz_sc02401.1.g00070.1.sm.mkhc Zpz_sc00035.1.g00080.1.am.mk Zpz_sc01350.1.g00080.1.am.mkhc Zpz_sc00149.1.g00060.1.sm.mkhc Zpz_sc01630.1.g00110.1.sm.mk Zpz_sc05965.1.g00020.1.sm.mk Zpz_sc00366.1.g00380.1.sm.mkhc Zpz_sc03003.1.g00030.1.am.mkhc
Zpz_sc00307.1.g00270.1.sm.mk Zpz_sc00366.1.g00170.1.am.mk Zpz_sc00064.1.g00230.1.am.mk Zpz_sc00071.1.g00250.1.am.mk Zpz_sc01663.1.g00060.1.am.mk Zpz_sc02784.1.g00010.1.am.mk Zpz_sc00423.1.g00200.1.am.mk Zpz_sc00279.1.g00410.1.am.mk Zpz_sc03888.1.g00010.1.am.mk Zpz_sc00188.1.g00240.1.sm.mk Zpz_sc01951.1.g00020.1.am.mk Zpz_sc00227.1.g00100.1.am.mk Zpz_sc00680.1.g00070.1.sm.mk Zpz_sc00992.1.g00160.1.sm.mkhc Zpz_sc00606.1.g00290.1.sm.mkhc Zpz_sc03037.1.g00050.1.am.mk Zpz_sc03373.1.g00090.1.am.mk Zpz_sc08173.1.g00010.1.am.mk Zpz_sc00004.1.g00650.1.am.mk Zpz_sc00452.1.g00230.1.am.mk Zpz_sc00516.1.g00180.1.am.mk Zpz_sc00634.1.g00230.1.am.mkhc Zpz_sc03485.1.g00030.1.am.mk Zpz_sc00166.1.g00340.1.am.mk Zpz_sc00021.1.g00590.1.am.mk
Zpz_sc00592.1.g00200.1.sm.mkhc Zpz_sc00081.1.g00170.1.sm.mk Zpz_sc00313.1.g00210.1.sm.mk Zpz_sc00579.1.g00140.1.sm.mkhc Zpz_sc02852.1.g00050.1.sm.mk Zpz_sc00132.1.g00450.1.am.mk Zpz_sc00081.1.g00030.1.sm.mk Zpz_sc01350.1.g00220.1.am.mk Zpz_sc00829.1.g00210.1.sm.mkhc Zpz_sc00623.1.g00250.1.am.mk Zpz_sc00435.1.g00010.1.am.mk Zpz_sc04177.1.g00010.1.am.mk Zpz_sc00918.1.g00190.1.sm.mk Zpz_sc01069.1.g00050.1.sm.mkhc Zpz_sc02842.1.g00110.1.am.mk Zpz_sc01596.1.g00170.1.sm.mkhc Zpz_sc02949.1.g00030.1.am.mk Zpz_sc00228.1.g00130.1.sm.mk Zpz_sc04215.1.g00010.1.am.mk Zpz_sc00183.1.g00110.1.sm.mkhc Zpz_sc00139.1.g00270.1.am.mk Zpz_sc01116.1.g00030.1.am.mk Zpz_sc00077.1.g00480.1.sm.mk Zpz_sc04719.1.g00010.1.am.mkhc Zpz_sc00772.1.g00150.1.sm.mkhc
Zpz_sc00886.1.g00040.1.sm.mkhc Zpz_sc06018.1.g00020.1.am.mk Zpz_sc00701.1.g00070.1.sm.mkhc Zpz_sc02448.1.g00090.1.am.mk Zpz_sc03510.1.g00010.1.sm.mk Zpz_sc04076.1.g00040.1.am.mk Zpz_sc00658.1.g00110.1.am.mk Zpz_sc01826.1.g00040.1.sm.mkhc Zpz_sc00181.1.g00410.1.am.mkhc Zpz_sc03189.1.g00060.1.am.mk Zpz_sc04061.1.g00020.1.am.mk Zpz_sc00718.1.g00080.1.am.mk Zpz_sc00845.1.g00190.1.sm.mkhc Zpz_sc00312.1.g00020.1.am.mk Zpz_sc00068.1.g00080.1.sm.mk Zpz_sc00338.1.g00420.1.am.mk Zpz_sc00723.1.g00040.1.sm.mk Zpz_sc01747.1.g00070.1.am.mk Zpz_sc01944.1.g00090.1.am.mk Zpz_sc00011.1.g00820.1.sm.mk Zpz_sc02063.1.g00030.1.am.mkhc Zpz_sc00501.1.g00310.1.am.mk Zpz_sc01331.1.g00050.1.sm.mkhc Zpz_sc00867.1.g00090.1.am.mk Zpz_sc02351.1.g00070.1.am.mk
Zpz_sc00165.1.g00270.1.am.mk Zpz_sc01173.1.g00050.1.am.mk Zpz_sc02084.1.g00040.1.sm.mkhc Zpz_sc02184.1.g00060.1.am.mk Zpz_sc01139.1.g00010.1.am.mkhc Zpz_sc00018.1.g00540.1.am.mkhc Zpz_sc01070.1.g00040.1.am.mk Zpz_sc03002.1.g00080.1.am.mk Zpz_sc06552.1.g00010.1.am.mk Zpz_sc00265.1.g00200.1.am.mk Zpz_sc00745.1.g00050.1.sm.mk Zpz_sc03549.1.g00010.1.am.mk Zpz_sc04733.1.g00030.1.sm.mk Zpz_sc00142.1.g00040.1.am.mk Zpz_sc00728.1.g00080.1.am.mk Zpz_sc03001.1.g00020.1.sm.mkhc Zpz_sc01783.1.g00020.1.am.mk Zpz_sc00959.1.g00060.1.am.mk Zpz_sc00560.1.g00340.1.sm.mk Zpz_sc01560.1.g00100.1.am.mk Zpz_sc02116.1.g00150.1.am.mk Zpz_sc01615.1.g00020.1.am.mk Zpz_sc00998.1.g00200.1.am.mk Zpz_sc03896.1.g00030.1.sm.mk Zpz_sc04644.1.g00020.1.am.mk
Zpz_sc04469.1.g00040.1.sm.mk Zpz_sc00891.1.g00020.1.am.mk Zpz_sc00096.1.g00090.1.am.mk Zpz_sc00087.1.g00080.1.am.mkhc Zpz_sc01179.1.g00150.1.am.mkhc Zpz_sc00430.1.g00100.1.am.mk Zpz_sc00102.1.g00070.1.am.mk Zpz_sc01090.1.g00140.1.am.mk Zpz_sc02004.1.g00050.1.am.mk Zpz_sc01547.1.g00060.1.sm.mk Zpz_sc00636.1.g00120.1.am.mk Zpz_sc01621.1.g00140.1.am.mk Zpz_sc03194.1.g00020.1.am.mk Zpz_sc00332.1.g00070.1.am.mk Zpz_sc01840.1.g00030.1.sm.mkhc Zpz_sc07704.1.g00010.1.sm.mk Zpz_sc00644.1.g00350.1.am.mk Zpz_sc01572.1.g00090.1.es.mkhc Zpz_sc00064.1.g00160.1.am.mk Zpz_sc00672.1.g00080.1.am.mk Zpz_sc00657.1.g00140.1.sm.mk Zpz_sc04140.1.g00010.1.sm.mkhc Zpz_sc01782.1.g00070.1.am.mk Zpz_sc03439.1.g00020.1.sm.mk Zpz_sc02470.1.g00070.1.am.mk
Zpz_sc00109.1.g00350.1.sm.mkhc Zpz_sc01070.1.g00030.1.sm.mk Zpz_sc01856.1.g00100.1.am.mk Zpz_sc00559.1.g00080.1.am.mk Zpz_sc00142.1.g00050.1.am.mkhc Zpz_sc02051.1.g00020.1.am.mkhc Zpz_sc01632.1.g00050.1.sm.mk Zpz_sc00017.1.g01540.1.sm.mk Zpz_sc03445.1.g00010.1.am.mk Zpz_sc03368.1.g00040.1.sm.mkhc Zpz_sc00308.1.g00050.1.am.mk Zpz_sc00276.1.g00240.1.am.mk Zpz_sc00877.1.g00100.1.sm.mkhc Zpz_sc00466.1.g00360.1.am.mkhc Zpz_sc00215.1.g00040.1.am.mk Zpz_sc00999.1.g00180.1.sm.mk Zpz_sc01252.1.g00050.1.sm.mkhc Zpz_sc00007.1.g00640.1.am.mkhc Zpz_sc01935.1.g00110.1.sm.mk Zpz_sc01814.1.g00090.1.am.mk Zpz_sc00125.1.g00160.1.am.mk Zpz_sc00289.1.g00190.1.sm.mkhc Zpz_sc00146.1.g00010.1.am.mk Zpz_sc00410.1.g00330.1.am.mk Zpz_sc02514.1.g00120.1.am.mk
Zpz_sc01034.1.g00040.1.sm.mk Zpz_sc00668.1.g00090.1.sm.mkhc Zpz_sc00074.1.g00400.1.sm.mkhc Zpz_sc00306.1.g00360.1.am.mk Zpz_sc03074.1.g00020.1.sm.mkhc Zpz_sc01169.1.g00060.1.am.mk Zpz_sc02013.1.g00100.1.sm.mkhc Zpz_sc00259.1.g00540.1.sm.mk Zpz_sc04893.1.g00020.1.am.mk Zpz_sc00563.1.g00010.1.sm.mk Zpz_sc02400.1.g00010.1.am.mk Zpz_sc01583.1.g00020.1.am.mk Zpz_sc00872.1.g00100.1.am.mk Zpz_sc02505.1.g00020.1.am.mk Zpz_sc00024.1.g00370.1.sm.mk Zpz_sc00008.1.g01040.1.sm.mk Zpz_sc02465.1.g00020.1.sm.mkhc Zpz_sc02027.1.g00040.1.am.mkhc Zpz_sc00233.1.g00020.1.am.mk Zpz_sc00255.1.g00140.1.am.mk Zpz_sc03476.1.g00010.1.am.mk Zpz_sc01608.1.g00230.1.am.mk Zpz_sc05733.1.g00010.1.am.mk Zpz_sc00026.1.g00920.1.am.mk Zpz_sc02969.1.g00030.1.am.mk
Zpz_sc01104.1.g00050.1.am.mk Zpz_sc00443.1.g00290.1.sm.mk Zpz_sc00261.1.g00100.1.am.mk Zpz_sc01515.1.g00090.1.am.mk Zpz_sc00501.1.g00320.1.am.mkhc Zpz_sc00395.1.g00040.1.am.mk Zpz_sc00735.1.g00300.1.am.mk Zpz_sc00192.1.g00510.1.sm.mkhc Zpz_sc00880.1.g00050.1.sm.mkhc Zpz_sc00196.1.g00620.1.sm.mk Zpz_sc03307.1.g00050.1.am.mk Zpz_sc00441.1.g00150.1.am.mk Zpz_sc02435.1.g00040.1.am.mk Zpz_sc03796.1.g00030.1.sm.mk Zpz_sc02738.1.g00040.1.am.mk Zpz_sc00028.1.g00240.1.am.mk Zpz_sc04808.1.g00010.1.am.mk Zpz_sc06390.1.g00010.1.am.mk Zpz_sc00992.1.g00110.1.am.mk Zpz_sc00334.1.g00270.1.am.mk Zpz_sc00791.1.g00080.1.sm.mkhc Zpz_sc01046.1.g00060.1.sm.mkhc Zpz_sc00580.1.g00090.1.es.mkhc Zpz_sc00104.1.g00050.1.am.mk Zpz_sc00443.1.g00270.1.am.mk
Zpz_sc00375.1.g00380.1.am.mk Zpz_sc00572.1.g00040.1.am.mk Zpz_sc00713.1.g00030.1.am.mk Zpz_sc03439.1.g00010.1.am.mk Zpz_sc00376.1.g00100.1.am.mk Zpz_sc05035.1.g00010.1.am.mk Zpz_sc04428.1.g00040.1.sm.mk Zpz_sc00756.1.g00020.1.am.mk Zpz_sc03449.1.g00050.1.sm.mkhc Zpz_sc03474.1.g00010.1.am.mk Zpz_sc04017.1.g00050.1.sm.mk Zpz_sc01827.1.g00120.1.sm.mk Zpz_sc02363.1.g00070.1.am.mk Zpz_sc00009.1.g00400.1.am.mk Zpz_sc00037.1.g00250.1.am.mk Zpz_sc02606.1.g00100.1.am.mkhc Zpz_sc02991.1.g00010.1.sm.mk Zpz_sc01268.1.g00020.1.am.mk Zpz_sc00004.1.g00480.1.sm.mkhc Zpz_sc00058.1.g00810.1.sm.mkhc Zpz_sc05034.1.g00010.1.sm.mk Zpz_sc01201.1.g00150.1.am.mk Zpz_sc01156.1.g00160.1.sm.mk Zpz_sc02656.1.g00030.1.am.mk Zpz_sc05218.1.g00010.1.sm.mkhc
Zpz_sc01436.1.g00080.1.am.mk Zpz_sc00134.1.g00650.1.sm.mkhc Zpz_sc02247.1.g00010.1.am.mk Zpz_sc00240.1.g00180.1.am.mkhc Zpz_sc00973.1.g00120.1.sm.mkhc Zpz_sc02647.1.g00020.1.am.mk Zpz_sc01453.1.g00040.1.sm.mkhc Zpz_sc03451.1.g00020.1.am.mk Zpz_sc01303.1.g00080.1.sm.mk Zpz_sc00038.1.g00210.1.am.mk Zpz_sc01372.1.g00190.1.am.mk Zpz_sc00166.1.g00360.1.am.mk Zpz_sc05012.1.g00020.1.am.mk Zpz_sc02303.1.g00050.1.am.mkhc Zpz_sc05699.1.g00010.1.sm.mk Zpz_sc00004.1.g00670.1.am.mk Zpz_sc00630.1.g00100.1.am.mk Zpz_sc00159.1.g00150.1.am.mkhc Zpz_sc01979.1.g00060.1.am.mk Zpz_sc01858.1.g00030.1.sm.mkhc Zpz_sc00675.1.g00190.1.sm.mkhc Zpz_sc00023.1.g00200.1.am.mk Zpz_sc00492.1.g00010.1.sm.mkhc Zpz_sc00990.1.g00090.1.sm.mk Zpz_sc03254.1.g00040.1.sm.mk
Zpz_sc00763.1.g00060.1.am.mk Zpz_sc00141.1.g00010.1.am.mk Zpz_sc03925.1.g00030.1.am.mkhc Zpz_sc00724.1.g00160.1.am.mk Zpz_sc00241.1.g00020.1.am.mk Zpz_sc00946.1.g00240.1.am.mk
